2-deoxy-D-ribose 1-phosphate degradation in Deinococcus soli (ex Cha et al. 2016)

Class: Carbohydrate degradation. Proteins placed by automatic annotation (unreviewed entries).

Sub-pathway: D-glyceraldehyde 3-phosphate and acetaldehyde from 2-deoxy-alpha-D-ribose 1-phosphate
Step 2 of 2: deoxyribose-phosphate aldolase (EC 4.1.2.4). Genes: deoC (SY84_00290, A0A0F7JLE1)
  2-deoxy-D-ribose 5-phosphate = D-glyceraldehyde 3-phosphate + acetaldehyde [RHEA:12821]
